ZNF425: predicted functional interactions
Reactome functional interaction network. Organism: Homo sapiens.

ZNF425 has a predicted functional interaction (classifier score) with E4F1 (0.88), SP5 (0.89), VEZF1 (0.89), YY2 (0.89), ZBTB11 (0.89), ZBTB3 (0.89), ZBTB40 (0.89), ZBTB41 (0.89), ZBTB42 (0.89), ZBTB47 (0.89), ZFP2 (0.89), ZKSCAN1 (0.89), ZKSCAN2 (0.88), ZKSCAN4 (0.89), ZNF100 (0.89), ZNF101 (0.89), ZNF114 (0.89), ZNF141 (0.89), ZNF142 (0.89), ZNF165 (0.89), ZNF232 (0.89), ZNF25 (0.89), ZNF254 (0.89), ZNF263 (0.88), ZNF273 (0.89), ZNF275 (0.89), ZNF32 (0.89), ZNF324 (0.89), ZNF34 (0.89), ZNF358 (0.89), ZNF394 (0.90), ZNF397 (0.89), ZNF404 (0.89), ZNF408 (0.89), ZNF429 (0.88), ZNF430 (0.89), ZNF433 (0.91), ZNF44 (0.89), ZNF441 (0.89), ZNF442 (0.89), ZNF443 (0.89), ZNF449 (0.89), ZNF460 (0.88), ZNF479 (0.89), ZNF486 (0.89), ZNF492 (0.89), ZNF502 (0.89), ZNF506 (0.89), ZNF517 (0.91), ZNF519 (0.89), ZNF549 (0.89), ZNF550 (0.89), ZNF562 (0.89), ZNF563 (0.89), ZNF566 (0.89), ZNF57 (0.89), ZNF575 (0.89), ZNF583 (0.89), ZNF585A (0.88), ZNF597 (0.89), ZNF625 (0.89), ZNF626 (0.89), ZNF627 (0.89), ZNF652 (0.89), ZNF660 (0.89), ZNF664 (0.89), ZNF676 (0.89), ZNF679 (0.91), ZNF680 (0.89), ZNF681 (0.88), ZNF682 (0.91), ZNF692 (0.89), ZNF697 (0.89), ZNF70 (0.89), ZNF700 (0.89), ZNF707 (0.89), ZNF709 (0.89), ZNF713 (0.89), ZNF714 (0.89), ZNF716 (0.89), ZNF718 (0.89), ZNF730 (0.89), ZNF732 (0.89), ZNF736 (0.89), ZNF737 (0.89), ZNF774 (0.89), ZNF775 (0.89), ZNF791 (0.89), ZNF792 (0.89), ZNF799 (0.89), ZNF823 (0.89), ZNF829 (0.89), ZNF83 (0.89), ZNF844 (0.89), ZNF883 (0.89), ZNF98 (0.89), ZSCAN16 (0.90), ZSCAN22 (0.88), ZSCAN5A (0.88), ZSCAN9 (0.89).